Arginine and proline metabolism in Pseudomonas mendocina NEB698
Subsystem of AGORA2 Pseudomonas mendocina NEB698, a genome-scale metabolic model of Pseudomonas mendocina NEB698, version 2.01. It holds 31 reactions and 44 genes.
Reactions are grouped by the subsystem they have in other AGORA2 strains.

- 5-Deoxyadenosine + Water -> 5-deoxyribose + Adenine in the cytoplasm. 5-deoxyadenosine nuclosidase, no gene assigned.
- trans-Aconitate + S-Adenosyl-L-methionine -> E-3-carboxy-2-pentenedioate 6-methyl ester + S-Adenosyl-L-homocysteine in the cytoplasm. Trans-aconitate methyltransferase (EC 2.1.1.144), encoded by C7A17_RS22935.
- N(2)-acetyl-L-ornithine + 2-Oxoglutarate <-> 2-acetamido-5-oxopentanoate + L-glutamate in the cytoplasm. acetylornithine transaminase (EC 2.6.1.11), encoded by C7A17_RS13725 or C7A17_RS02435.
- ATP + L-glutamate -> ADP + L-Glutamate 5-phosphate in the cytoplasm. glutamate 5-kinase (EC 2.7.2.11), encoded by C7A17_RS16580.
- L-Glutamate 5-phosphate + proton + Nicotinamide adenine dinucleotide phosphate - reduced <-> L-Glutamate 5-semialdehyde + Nicotinamide adenine dinucleotide phosphate + hydrogenphosphate in the cytoplasm. Glutamate-5-semialdehyde dehydrogenase, reversible (EC 1.2.1.41), encoded by C7A17_RS15670.
- N(2)-acetyl-L-ornithine + L-glutamate <-> N-acetyl-L-glutamate(2-) + Ornithine in the cytoplasm. ornithine transacetylase (EC 2.3.1.35), encoded by C7A17_RS15930.
- N-acetyl-L-glutamate(2-) + ATP -> N-acetyl-L-gamma-glutamyl phosphate(3-) + ADP in the cytoplasm. acetylglutamate kinase (EC 2.7.2.8), encoded by C7A17_RS11800.
- Ornithine -> Ammonium + L-proline in the cytoplasm. ornithine cyclodeaminase (EC 4.3.1.12), encoded by C7A17_RS10195 or C7A17_RS02390.
- Nicotinamide adenine dinucleotide phosphate + L-proline <-> 1-Pyrroline-5-carboxylate + 2 proton + Nicotinamide adenine dinucleotide phosphate - reduced in the cytoplasm. L-ProlineNADP+ 5-oxidoreductase (EC 1.5.1.2), encoded by C7A17_RS13280.
- Nicotinamide adenine dinucleotide + L-proline -> 1-Pyrroline-5-carboxylate + 2 proton + Nicotinamide adenine dinucleotide - reduced in the cytoplasm. L-ProlineNAD+ 5-Oxidoreductase (EC 1.5.1.2, 1.5.99.8), encoded by C7A17_RS13280.
- Flavin adenine dinucleotide oxidized + L-proline -> 1-Pyrroline-5-carboxylate + Flavin adenine dinucleotide reduced + proton in the cytoplasm. Proline Dehydrogenase (EC 1.5.-.-, 1.5.99.8), encoded by C7A17_RS17205.
- Allophanate + Water + 3 proton -> 2 Carbon dioxide + 2 Ammonium in the cytoplasm. allophanate hydrolase (EC 3.5.1.54), encoded by C7A17_RS06355 or (C7A17_RS00865 and C7A17_RS00860).
- 4-Guanidinobutanamide + Water -> 4-Guanidinobutanoate + Ammonium in the cytoplasm. amidase (EC 3.5.1.4), encoded by C7A17_RS04440.
- Water + 2-Phenylacetamide -> Ammonium + phenylacetate in the cytoplasm. amidase (EC 3.5.1.4), encoded by C7A17_RS04440.
- Acetamide + Water -> Acetate + Ammonium in the cytoplasm. amidase (EC 3.5.1.4), encoded by C7A17_RS04440.
- Acrylamide + Water -> acrylate + Ammonium in the cytoplasm. amidase (EC 3.5.1.4), encoded by C7A17_RS04440.
- L-arginine + Water -> L-citrulline + Ammonium in the cytoplasm. Arginine deiminase (EC 3.5.3.6), encoded by C7A17_RS17195.
- L-arginine + proton -> agmatinium(2+) + Carbon dioxide in the cytoplasm. arginine decarboxylase (EC 4.1.1.19), encoded by C7A17_RS14880.
- agmatinium(2+) + Water -> N-Carbamoylputrescine + Ammonium in the cytoplasm. Agmantine deiminase (EC 3.5.3.12), encoded by C7A17_RS08300 or C7A17_RS01795.
- agmatinium(2+) + Water -> Putrescine + Urea in the cytoplasm. agmatinase (EC 3.5.3.11), encoded by C7A17_RS13750.
- Water + 2 proton + Urea -> Carbon dioxide + 2 Ammonium in the cytoplasm. urease (EC 3.5.1.5), encoded by (C7A17_RS06450 and C7A17_RS06440 and C7A17_RS06455) or (C7A17_RS06435 and C7A17_RS06550 and C7A17_RS06560 and C7A17_RS06555).
- L-arginine + Succinyl-CoA -> Coenzyme A + proton + N2-Succinyl-L-arginine in the cytoplasm. Arginine succinyltransferase (EC 2.3.1.109), encoded by C7A17_RS19925.
- 2 Water + 2 proton + N2-Succinyl-L-arginine -> Carbon dioxide + 2 Ammonium + N2-Succinyl-L-ornithine in the cytoplasm. Succinylarginine dihydrolase (EC 2.6.1.69), encoded by C7A17_RS19935.
- 2-Oxoglutarate + N2-Succinyl-L-ornithine -> L-glutamate + N2-Succinyl-L-glutamate 5-semialdehyde in the cytoplasm. Succinylornithine transaminase (EC 2.6.1.81), encoded by C7A17_RS19915.
- Water + Nicotinamide adenine dinucleotide + N2-Succinyl-L-glutamate 5-semialdehyde -> 2 proton + Nicotinamide adenine dinucleotide - reduced + N2-Succinyl-L-glutamate in the cytoplasm. Succinylglutamic semialdehyde dehydrogenase (EC 1.2.1.71), encoded by C7A17_RS19930.
- Water + N2-Succinyl-L-glutamate -> L-glutamate + Succinate in the cytoplasm. Succinylglutamate desuccinylase (EC 3.5.1.96), encoded by C7A17_RS19945.
- ATP + Carbon dioxide + Ammonium <-> ADP + Carbamoyl phosphate + 2 proton in the cytoplasm. Carbamate kinase (EC 2.7.2.2), encoded by C7A17_RS17185.
- 2-Oxoglutarate + erythro-4-hydroxy-L-glutamate(1-) -> 4-hydroxy-2-oxoglutarate(2-) + L-glutamate in the cytoplasm. L-Erythro-4-Hydroxyglutamate:2-Oxoglutarate Aminotransferase (EC 2.6.1.1), encoded by C7A17_RS23060 or C7A17_RS25180 or C7A17_RS01975 or C7A17_RS09625 or C7A17_RS06400 or C7A17_RS05680 or C7A17_RS02450 or C7A17_RS23625.
- 4-hydroxy-2-oxoglutarate(2-) <-> glyoxylate + Pyruvate in the cytoplasm. 2-dehydro-3-deoxy-phosphogluconate aldolase (EC 4.1.2.14), encoded by (C7A17_RS19295 or C7A17_RS21690) and (C7A17_RS21690 or C7A17_RS19295).
- 5-Methylthio-5-deoxy-D-ribose 1-phosphate <-> 5-Methylthio-5-deoxy-D-ribulose 1-phosphate in the cytoplasm. 5-Methylthioribose-1-Phosphate Isomerase (EC 5.3.1.23), encoded by C7A17_RS21450.
- trans-4-hydroxy-L-proline + Flavin adenine dinucleotide oxidized <-> L-1-Pyrroline-3-hydroxy-5-carboxylate + Flavin adenine dinucleotide reduced + proton in the cytoplasm. Proline dehydrogenase (trans-4-Hydroxy-L-proline) (EC 1.5.99.8), encoded by C7A17_RS17205.

Genes: C7A17_RS11800, C7A17_RS22935, C7A17_RS13725, C7A17_RS02435, C7A17_RS08300, C7A17_RS01795, C7A17_RS13750, C7A17_RS06355, C7A17_RS00865, C7A17_RS00860, C7A17_RS04440, C7A17_RS17195, C7A17_RS14880, C7A17_RS19925, C7A17_RS17185, C7A17_RS19295, C7A17_RS21690, C7A17_RS23060, C7A17_RS25180, C7A17_RS01975, C7A17_RS09625, C7A17_RS06400, C7A17_RS05680, C7A17_RS02450, C7A17_RS23625, C7A17_RS15670, C7A17_RS16580, C7A17_RS21450, C7A17_RS10195, C7A17_RS02390, C7A17_RS15930, C7A17_RS13280, C7A17_RS17205, C7A17_RS19935, C7A17_RS19945, C7A17_RS19930, C7A17_RS19915, C7A17_RS06450, C7A17_RS06440, C7A17_RS06455, C7A17_RS06435, C7A17_RS06550, C7A17_RS06560, C7A17_RS06555